Xanthomonas citri pv. citri DAR72029

Carbohydrate-active enzymes of this genome, by CAZy family (locus or protein name [GenBank protein]).
Taxonomy ID: 611301
Lineage: cellular organisms; Bacteria; Pseudomonadati; Pseudomonadota; Gammaproteobacteria; Lysobacterales; Lysobacteraceae; Xanthomonas; Xanthomonas citri group; Xanthomonas citri
Glycoside Hydrolases (GH) in 105 proteins; GlycosylTransferases (GT) in 50 proteins; Polysaccharide Lyases (PL) in 5 proteins; Carbohydrate Esterases (CE) in 7 proteins; Carbohydrate-Binding Modules (CBM) in 17 proteins

GH1 (1): H8Z73_19070 [QRD64220.1]
GH2 (5): H8Z73_15890 [QRD63664.1]; H8Z73_06745 [QRD65909.1]; H8Z73_03585 [QRD65367.1]; H8Z73_16970 [QRD63842.1]; H8Z73_21460 [QRD64648.1]
GH3 (6): H8Z73_21370 [QRD64632.1]; H8Z73_09155 [QRD66332.1]; H8Z73_19690 [QRD64335.1]; H8Z73_15895 [QRD63665.1]; H8Z73_06875 (NagZ) [QRD65934.1]; H8Z73_07455 [QRD66039.1]
GH4 (1): H8Z73_15920 [QRD63669.1]
GH5 (5): H8Z73_00160 [QRD64775.1]; H8Z73_09175 [QRD66336.1]; H8Z73_00150 [QRD64774.1]; H8Z73_00140 [QRD64773.1]; H8Z73_01785 [QRD65055.1]
GH5+CBM2 (1): H8Z73_03130 [QRD65284.1]
GH8 (1): H8Z73_17945 (BcsZ) [QRD64013.1]
GH9 (1): H8Z73_13130 [QRD63191.1]
GH10 (2): H8Z73_21485 [QRD64650.1]; H8Z73_21455 [QRD64647.1]
GH13 (6): H8Z73_00805 (TreS) [QRD64879.1]; H8Z73_02205 (TreY) [QRD65126.1]; H8Z73_00800 [QRD64878.1]; H8Z73_13515 [QRD66893.1]; H8Z73_04035 [QRD65447.1]; H8Z73_17840 [QRD63996.1]
GH15 (3): H8Z73_06075 [QRD65793.1]; H8Z73_20610 [QRD64499.1]; H8Z73_16560 [QRD63781.1]
GH16 (1): H8Z73_06625 [QRD65887.1]
GH18 (1): H8Z73_15880 [QRD63662.1]
GH19 (2): H8Z73_02390 [QRD65159.1]; H8Z73_13805 [QRD63295.1]
GH20 (1): H8Z73_15885 [QRD63663.1]
GH23 (4): H8Z73_23530 [QRD67316.1]; H8Z73_18165 [QRD64054.1]; H8Z73_22695 [QRD67032.1]; H8Z73_12805 [QRD63131.1]
GH23+CBM50 (2): H8Z73_14160 [QRD63360.1]; H8Z73_05440 [QRD65687.1]
GH24 (1): H8Z73_05365 [QRD65680.1]
GH28 (2): H8Z73_12355 [QRD63060.1]; H8Z73_03355 [QRD65326.1]
GH29 (1): H8Z73_15875 [QRD63661.1]
GH29+CBMnc+CBMnc (1): H8Z73_06735 [QRD66793.1]
GH30 (1): H8Z73_06070 [QRD66782.1]
GH31 (1): H8Z73_09055 [QRD66314.1]
GH33 (1): H8Z73_15955 [QRD63675.1]
GH35 (4): H8Z73_13225 [QRD66888.1]; H8Z73_15905 [QRD63667.1]; H8Z73_15935 [QRD63672.1]; H8Z73_09050 [QRD66313.1]
GH37 (1): H8Z73_03085 (TreA) [QRD65278.1]
GH39 (1): H8Z73_20480 [QRD64477.1]
GH43 (2): H8Z73_13190 [QRD63202.1]; H8Z73_21505 [QRD64654.1]
GH43+CBM91 (4): H8Z73_06575 [QRD66789.1]; H8Z73_21135 [QRD64594.1]; H8Z73_00855 [QRD64889.1]; H8Z73_21365 [QRD67008.1]
GH51 (1): H8Z73_06635 [QRD65889.1]
GH53 (2): H8Z73_06750 [QRD65910.1]; H8Z73_02935 [QRD65255.1]
GH67 (1): H8Z73_21350 [QRD67007.1]
GH73 (1): H8Z73_10080 (FlgJ) [QRD66491.1]
GH74 (1): H8Z73_09040 [QRD66311.1]
GH77 (1): H8Z73_02200 [QRD65125.1]
GH84 (1): H8Z73_19975 [QRD64384.1]
GH89 (1): H8Z73_03590 [QRD65368.1]
GH92 (4): H8Z73_15930 [QRD63671.1]; H8Z73_17735 [QRD63977.1]; H8Z73_22005 [QRD64731.1]; H8Z73_06085 [QRD65795.1]
GH94 (1): H8Z73_21200 [QRD64605.1]
GH95 (1): H8Z73_09060 [QRD66315.1]
GH97 (2): H8Z73_13530 [QRD63258.1]; H8Z73_16975 [QRD63843.1]
GH98+CBM35 (1): H8Z73_04135 [QRD65465.1]
GH103 (3): H8Z73_21710 [QRD64685.1]; H8Z73_03360 (MltB) [QRD65327.1]; H8Z73_16630 [QRD63792.1]
GH108 (1): H8Z73_08180 [QRD66164.1]
GH113 (1): H8Z73_17975 [QRD64018.1]
GH115 (1): H8Z73_21195 [QRD64604.1]
GH121 (1): H8Z73_13195 [QRD63203.1]
GH125 (1): H8Z73_15925 [QRD63670.1]
GH144 (1): H8Z73_12030 [QRD63004.1]
GH146 (1): H8Z73_13175 [QRD63200.1]
GH158 (1): H8Z73_04015 [QRD65443.1]
GH186 (1): H8Z73_21650 [QRD64679.1]
GHnc (6): H8Z73_18535 [QRD64123.1]; H8Z73_02145 [QRD65115.1]; H8Z73_10855 [QRD66629.1]; H8Z73_13630 [QRD66897.1]; H8Z73_05830 (MltG) [QRD65753.1]; H8Z73_03365 [QRD65328.1]
GT1 (1): H8Z73_19940 [QRD64378.1]
GT2 (14): H8Z73_03150 (MdoH) [QRD66747.1]; H8Z73_17985 [QRD64019.1]; H8Z73_11235 [QRD66685.1]; H8Z73_09255 (PgaC) [QRD66349.1]; H8Z73_08660 [QRD66241.1]; H8Z73_15735 [QRD63639.1]; H8Z73_19325 [QRD64265.1]; H8Z73_20640 [QRD64505.1]; H8Z73_17955 (BcsA) [QRD64014.1]; H8Z73_05770 [QRD65742.1]; H8Z73_13375 [QRD63231.1]; H8Z73_18925 [QRD64195.1]; H8Z73_19880 [QRD64367.1]; H8Z73_17995 [QRD64021.1]
GT2+GT2 (1): H8Z73_09970 [QRD66844.1]
GT2+GTnc (1): H8Z73_16050 [QRD63692.1]
GT4 (9): H8Z73_13430 (GumH) [QRD63242.1]; H8Z73_08690 [QRD66247.1]; H8Z73_19060 [QRD64219.1]; H8Z73_00250 [QRD64790.1]; H8Z73_17725 [QRD63975.1]; H8Z73_00225 [QRD66698.1]; H8Z73_00220 [QRD64786.1]; H8Z73_05240 [QRD65661.1]; H8Z73_08695 [QRD66248.1]
GT5 (1): H8Z73_02185 (GlgA) [QRD65122.1]
GT9 (1): H8Z73_05480 [QRD65694.1]
GT19 (1): H8Z73_07255 (LpxB) [QRD66002.1]
GT20 (1): H8Z73_16565 (OtsA) [QRD63782.1]
GT25 (1): H8Z73_01125 [QRD64938.1]
GT26 (2): H8Z73_13405 [QRD63237.1]; H8Z73_00245 (fragment) [QRD66699.1]
GT28 (1): H8Z73_03950 (MurG) [QRD65430.1]
GT30 (1): H8Z73_17710 (WaaA) [QRD63972.1]
GT32 (1): H8Z73_13105 [QRD63186.1]
GT41 (1): H8Z73_04760 [QRD65577.1]
GT51 (4): H8Z73_17320 [QRD63902.1]; H8Z73_16045 (MrcB) [QRD63691.1]; H8Z73_05920 (PbpC) [QRD65770.1]; H8Z73_15740 (MtgA) [QRD63640.1]
GT70 (1): H8Z73_13415 [QRD63239.1]
GT94 (1): H8Z73_13425 [QRD63241.1]
GT119 (2): H8Z73_03945 (FtsW) [QRD65429.1]; H8Z73_03350 (RodA) [QRD65325.1]
GT121 (2): H8Z73_19330 [QRD64266.1]; H8Z73_17720 [QRD63974.1]
GTnc (2): H8Z73_18020 [QRD64026.1]; H8Z73_03705 [QRD65388.1]
PL1 (3): H8Z73_12345 (fragment) [QRD66878.1]; H8Z73_18170 [QRD64055.1]; H8Z73_15415 [QRD63586.1]
PL3 (1): H8Z73_15090 [QRD63525.1]
PL4 (1): H8Z73_17905 [QRD64006.1]
CE4 (1): H8Z73_01545 (PuuE) [QRD65012.1]
CE4+GH153 (1): H8Z73_09260 (PgaB) [QRD66350.1]
CE9 (1): H8Z73_03620 (NagA) [QRD65373.1]
CE11 (1): H8Z73_03980 [QRD65436.1]
CE12 (1): H8Z73_00880 [QRD64894.1]
CE20 (2): H8Z73_09045 [QRD66312.1]; H8Z73_21355 [QRD64630.1]
CBM48+GH13 (5): H8Z73_02190 [QRD65123.1]; H8Z73_16790 (GlgX) [QRD63818.1]; H8Z73_02215 (GlgX) [QRD65128.1]; H8Z73_02195 (TreZ) [QRD65124.1]; H8Z73_00810 (GlgB) [QRD64880.1]
CBM50 (3): H8Z73_08835 [QRD66275.1]; H8Z73_19570 [QRD64312.1]; H8Z73_19355 [QRD64271.1]